MapMan bin: RNA processing > RNA surveillance > exosome complex > EXO9 core complex
Species: Zoysia japonica ssp. nagirizaki
Database: MapMan bin assignment (PLAZA 5.0)
Identifier: 16.4.1.1
Parent bin: RNA processing > RNA surveillance > exosome complex
Child terms with annotated genes: RNA processing > RNA surveillance > exosome complex > EXO9 core complex > component RRP40 (1); RNA processing > RNA surveillance > exosome complex > EXO9 core complex > component RRP45 (1); RNA processing > RNA surveillance > exosome complex > EXO9 core complex > component RRP46 (1); RNA processing > RNA surveillance > exosome complex > EXO9 core complex > component RRP4 (1); RNA processing > RNA surveillance > exosome complex > EXO9 core complex > component CSL4 (1)

RNA processing > RNA surveillance > exosome complex > EXO9 core complex > component RRP40 (1):
Zjn_sc00036.1.g00050.1.sm.mkhc

RNA processing > RNA surveillance > exosome complex > EXO9 core complex > component RRP45 (1):
Zjn_sc00020.1.g01220.1.sm.mkhc

RNA processing > RNA surveillance > exosome complex > EXO9 core complex > component RRP46 (1):
Zjn_sc00013.1.g10360.1.sm.mkhc

RNA processing > RNA surveillance > exosome complex > EXO9 core complex > component RRP4 (1):
Zjn_sc00056.1.g02550.1.sm.mkhc

RNA processing > RNA surveillance > exosome complex > EXO9 core complex > component CSL4 (1):
- Zjn_sc00007.1.g01010.1.sm.mk
